UDP-alpha-D-glucuronate biosynthesis in Cryptococcus amylolentus CBS 6039

Class: Nucleotide-sugar biosynthesis. Proteins placed by automatic annotation (unreviewed entries).

Sub-pathway: UDP-alpha-D-glucuronate from UDP-alpha-D-glucose
Step 1 of 1: UDP-glucose 6-dehydrogenase (EC 1.1.1.22). Genes: L202_03331 (A0A1E3HSN0)
  UDP-alpha-D-glucose + 2 NAD(+) + H2O = UDP-alpha-D-glucuronate + 2 NADH + 3 H(+) [RHEA:23596]
